Cell Envelope Biosynthesis in Mycobacterium phlei CCUG 21000
Subsystem of EMBL GEMs Mycobacterium phlei CCUG 21000, a genome-scale metabolic model of Mycobacterium phlei CCUG 21000. It holds 66 reactions and 51 genes.
The model file names no subsystems; reactions are grouped by the subsystem or pathway that their identifiers have in BiGG, VMH, KEGG or MetaCyc, so a group may be only a fragment of its pathway.

- 2 D-Alanine + ATP ⇌ ADP + D-Alanyl-D-alanine + H+ + Phosphate in the cytosol. D-alanine-D-alanine ligase (reversible) (EC 6.3.2.4), encoded by DYB71_RS10320.
- D-Alanyl-D-alanine + ATP + UDP-N-acetylmuramoyl-L-alanyl-D-gamma-glutamyl-meso-2,6-diaminopimelate → ADP + H+ + Phosphate + UDP-N-acetylmuramoyl-L-alanyl-D-glutamyl-meso-2,6-diaminopimeloyl-D-alanyl-D-alanine in the cytosol. UDP-N-acetylmuramoyl-L-alanyl-D-glutamyl-meso-2,6-diaminopimeloyl-D-alanyl-D-alanine synthetase (EC 6.3.2.10), encoded by DYB71_RS16080.
- Undecaprenyl phosphate + UDP-N-acetylmuramoyl-L-alanyl-D-glutamyl-meso-2,6-diaminopimeloyl-D-alanyl-D-alanine → Undecaprenyl-diphospho-N-acetylmuramoyl-L-alanyl-D-glutamyl-meso-2,6-diaminopimeloyl-D-alanyl-D-alanine + UMP in the cytosol. Phospho-N-acetylmuramoyl-pentapeptide-transferase (meso-2,6-diaminopimelate) (EC 2.7.8.13), encoded by mraY.
- UDP-N-acetyl-D-glucosamine + Undecaprenyl-diphospho-N-acetylmuramoyl-L-alanyl-D-glutamyl-meso-2,6-diaminopimeloyl-D-alanyl-D-alanine → H+ + Undecaprenyl-diphospho-N-acetylmuramoyl-(N-acetylglucosamine)-L-ala-D-glu-meso-2,6-diaminopimeloyl-D-ala-D-ala + UDP in the cytosol. UDP-N-acetylglucosamine-N-acetylmuramyl-(pentapeptide)pyrophosphoryl-undecaprenol N-acetylglucosamine transferase (EC 2.4.1.227), encoded by murG.
- Undecaprenyl-diphospho-N-acetylmuramoyl-(N-acetylglucosamine)-L-ala-D-glu-meso-2,6-diaminopimeloyl-D-ala-D-ala [cytosol] ⇌ Undecaprenyl-diphospho-N-acetylmuramoyl-(N-acetylglucosamine)-L-ala-D-glu-meso-2,6-diaminopimeloyl-D-ala-D-ala [extracellular space]. PBP substrate translocator, encoded by DYB71_RS11715.
- Ethanolamine → Acetaldehyde + Ammonium in the cytosol. Ethanolamine ammonia-lyase (EC 4.3.1.7), encoded by eutC and DYB71_RS06295.
- ATP [cytosol] + CoA [cytosol] + Decanoate (n-C10:0) [periplasm] + H+ [periplasm] → AMP [cytosol] + Decanoyl-CoA (n-C10:0CoA) [cytosol] + H+ [cytosol] + Diphosphate [cytosol]. Fatty-acid-CoA ligase (decanoate transport via vectoral Co-A coupling), encoded by WP_003887658.1 or fadD1 or fadD12 or DYB71_RS18050 or DYB71_RS21715 or DYB71_RS18060 or DYB71_RS04200 or DYB71_RS19860 or DYB71_RS12315 or WP_061512189.1.
- Decanoyl-CoA (n-C10:0CoA) + H2O → CoA + Decanoate (n-C10:0) + H+ in the cytosol. Fatty-acid-CoA thioesterase (decanoate) (EC 3.1.2.2), encoded by DYB71_RS08965.
- Acyl carrier protein + ATP + Decanoate (n-C10:0) → AMP + Decanoyl-ACP (n-C10:0ACP) + Diphosphate in the cytosol. Acyl-[acyl-carrier-protein] synthetase  (n-C10:0) (EC 6.2.1.20), encoded by DYB71_RS10045.
- Decanoyl-ACP (n-C10:0ACP) + H+ + Malonyl-[acyl-carrier protein] → 3-Oxododecanoyl-[acyl-carrier protein] + Acyl carrier protein + CO2 in the cytosol. 3-oxoacyl-[acyl-carrier-protein] synthase (n-C12:0) (EC 2.3.1.86), no gene assigned.
- 3-Oxododecanoyl-[acyl-carrier protein] + H+ + NADPH ⇌ (R)-3-Hydroxydodecanoyl-[acyl-carrier protein] + NADP+ in the cytosol. 3-oxoacyl-[acyl-carrier-protein] reductase (n-C12:0) (EC 2.3.1.86), encoded by DYB71_RS21680 or DYB71_RS08995 or DYB71_RS18300 or fabG or DYB71_RS18545 or WP_082803933.1.
- (R)-3-Hydroxydodecanoyl-[acyl-carrier protein] → H2O + Trans-Dodec-2-enoyl-[acyl-carrier protein] in the cytosol. 3-hydroxyacyl-[acyl-carrier-protein] dehydratase (n-C12:0) (EC 4.2.1.59), no gene assigned.
- H+ + NADH + Trans-Dodec-2-enoyl-[acyl-carrier protein] → Dodecanoyl-ACP (n-C12:0ACP) + NAD+ in the cytosol. Enoyl-[acyl-carrier-protein] reductase (NADH) (n-C12:0) (EC 2.3.1.-), encoded by DYB71_RS20215.
- Acyl carrier protein + ATP + Tetradecanoate (n-C14:0) → AMP + Myristoyl-ACP (n-C14:0ACP) + Diphosphate in the cytosol. Acyl-[acyl-carrier-protein] synthetase (n-C14:0) (EC 6.2.1.20), encoded by DYB71_RS10045.
- Acyl carrier protein + ATP + Tetradecenoate (n-C14:1) → AMP + Diphosphate + Cis-tetradec-7-enoyl-[acyl-carrier protein] (n-C14:1) in the cytosol. Acyl-[acyl-carrier-protein] synthetase  (n-C14:1) (EC 6.2.1.20), encoded by DYB71_RS10045.
- Acyl carrier protein + ATP + Hexadecanoate (n-C16:0) → AMP + Palmitoyl-ACP (n-C16:0ACP) + Diphosphate in the cytosol. Acyl-[acyl-carrier-protein] synthetase  (n-C16:0) (EC 6.2.1.20), encoded by DYB71_RS10045.
- Acyl carrier protein + ATP + Hexadecenoate (n-C16:1) → AMP + Cis-hexadec-9-enoyl-[acyl-carrier protein] (n-C16:1) + Diphosphate in the cytosol. Acyl-[acyl-carrier-protein] synthetase  (n-C16:1), encoded by DYB71_RS10045.
- Acyl carrier protein + ATP + Octadecenoate (n-C18:1) → AMP + Cis-octadec-11-enoyl-[acyl-carrier protein] (n-C18:1) + Diphosphate in the cytosol. Acyl-[acyl-carrier-protein] synthetase  (n-C18:1), encoded by DYB71_RS10045.
- Acyl carrier protein + ATP + Octadecanoate (n-C18:0) → AMP + Octadecanoyl-ACP (n-C18:0ACP) + Diphosphate in the cytosol. Acyl-[acyl-carrier-protein] synthetase  (n-C18:0) (EC 6.2.1.20), encoded by DYB71_RS10045.
- Acyl carrier protein + ATP + Dodecanoate (n-C12:0) → AMP + Dodecanoyl-ACP (n-C12:0ACP) + Diphosphate in the cytosol. Acyl-[acyl-carrier-protein] synthetase  (n-C12:0) (EC 6.2.1.), encoded by DYB71_RS10045.
- Acyl carrier protein + ATP + Octanoate (n-C8:0) → AMP + Octanoyl-ACP (n-C8:0ACP) + Diphosphate in the cytosol. Acyl-[acyl-carrier-protein] synthetase  (n-C8:0) (EC 6.2.1.), encoded by DYB71_RS10045.
- H+ + Malonyl-[acyl-carrier protein] + Octanoyl-ACP (n-C8:0ACP) → 3-Oxodecanoyl-[acyl-carrier protein] + Acyl carrier protein + CO2 in the cytosol. 3-oxoacyl-[acyl-carrier-protein] synthase (n-C10:0) (EC 2.3.1.86), no gene assigned.
- 3-Oxodecanoyl-[acyl-carrier protein] + H+ + NADPH ⇌ (R)-3-Hydroxydecanoyl-[acyl-carrier protein] + NADP+ in the cytosol. 3-oxoacyl-[acyl-carrier-protein] reductase (n-C10:0) (EC 2.3.1.86), encoded by DYB71_RS21680 or DYB71_RS08995 or DYB71_RS18300 or fabG or DYB71_RS18545 or WP_082803933.1.
- ATP [cytosol] + CoA [cytosol] + Dodecanoate (n-C12:0) [periplasm] + H+ [periplasm] → AMP [cytosol] + Dodecanoyl-CoA (n-C12:0CoA) [cytosol] + H+ [cytosol] + Diphosphate [cytosol]. Fatty-acid-CoA ligase (dodecanoate transport via vectoral Co-A coupling), encoded by WP_003887658.1 or fadD1 or fadD12 or DYB71_RS18050 or DYB71_RS21715 or DYB71_RS18060 or DYB71_RS04200 or DYB71_RS19860 or DYB71_RS12315 or WP_061512189.1.
- Dodecanoyl-CoA (n-C12:0CoA) + H2O → CoA + Dodecanoate (n-C12:0) + H+ in the cytosol. Fatty-acid-CoA thioesterase (dodecanoate) (EC 3.1.2.2), encoded by DYB71_RS08965.
- ATP [cytosol] + CoA [cytosol] + H+ [periplasm] + Tetradecanoate (n-C14:0) [periplasm] → AMP [cytosol] + H+ [cytosol] + Diphosphate [cytosol] + Tetradecanoyl-CoA (n-C14:0CoA) [cytosol]. Fatty-acid-CoA ligase (tetradecanoate transport via vectoral Co-A coupling), encoded by WP_003887658.1 or fadD1 or fadD12 or DYB71_RS18050 or DYB71_RS21715 or DYB71_RS18060 or DYB71_RS04200 or DYB71_RS19860 or DYB71_RS12315 or WP_061512189.1.
- H2O + Tetradecanoyl-CoA (n-C14:0CoA) → CoA + H+ + Tetradecanoate (n-C14:0) in the cytosol. Fatty-acid-CoA thioesterase (tetradecanoate) (EC 3.1.2.2), encoded by DYB71_RS13530 or DYB71_RS08965.
- ATP [cytosol] + CoA [cytosol] + H+ [periplasm] + Tetradecenoate (n-C14:1) [periplasm] → AMP [cytosol] + H+ [cytosol] + Diphosphate [cytosol] + Tetradecenoyl-CoA (n-C14:1CoA) [cytosol]. Fatty-acid-CoA ligase (tetradecenoate transport via vectoral Co-A coupling), encoded by WP_003887658.1 or fadD1 or fadD12 or DYB71_RS18050 or DYB71_RS21715 or DYB71_RS18060 or DYB71_RS04200 or DYB71_RS12315 or WP_061512189.1.
- H2O + Tetradecenoyl-CoA (n-C14:1CoA) → CoA + H+ + Tetradecenoate (n-C14:1) in the cytosol. Fatty-acid-CoA thioesterase (tetradecenoate), encoded by DYB71_RS08965.
- ATP [cytosol] + CoA [cytosol] + H+ [periplasm] + Hexadecanoate (n-C16:0) [periplasm] → AMP [cytosol] + H+ [cytosol] + Palmitoyl-CoA (n-C16:0CoA) [cytosol] + Diphosphate [cytosol]. Fatty-acid-CoA ligase (hexadecanoate transport via vectoral Co-A coupling), encoded by WP_003887658.1 or fadD1 or fadD12 or DYB71_RS18050 or DYB71_RS21715 or DYB71_RS18060 or DYB71_RS04200 or DYB71_RS19860 or DYB71_RS12315 or WP_061512189.1.
- H2O + Palmitoyl-CoA (n-C16:0CoA) → CoA + H+ + Hexadecanoate (n-C16:0) in the cytosol. Fatty-acid-CoA thioesterase (hexadecanoate) (EC 3.1.2.22), encoded by DYB71_RS13530 or DYB71_RS08965.
- ATP [cytosol] + CoA [cytosol] + H+ [periplasm] + Hexadecenoate (n-C16:1) [periplasm] → AMP [cytosol] + H+ [cytosol] + Hexadecenoyl-CoA (n-C16:1CoA) [cytosol] + Diphosphate [cytosol]. Fatty-acid-CoA ligase (hexadecenoate transport via vectoral Co-A coupling), encoded by WP_003887658.1 or fadD1 or fadD12 or DYB71_RS18050 or DYB71_RS21715 or DYB71_RS18060 or DYB71_RS04200 or DYB71_RS12315 or WP_061512189.1.
- H2O + Hexadecenoyl-CoA (n-C16:1CoA) → CoA + H+ + Hexadecenoate (n-C16:1) in the cytosol. Fatty-acid-CoA thioesterase (hexadecenoate), encoded by DYB71_RS08965.
- ATP [cytosol] + CoA [cytosol] + H+ [periplasm] + Octadecanoate (n-C18:0) [periplasm] → AMP [cytosol] + H+ [cytosol] + Diphosphate [cytosol] + Stearoyl-CoA (n-C18:0CoA) [cytosol]. Fatty-acid-CoA ligase (octadecanoate transport via vectoral Co-A coupling), encoded by WP_003887658.1 or fadD1 or fadD12 or DYB71_RS18050 or DYB71_RS21715 or DYB71_RS18060 or DYB71_RS04200 or DYB71_RS12315 or WP_061512189.1.
- H2O + Stearoyl-CoA (n-C18:0CoA) → CoA + H+ + Octadecanoate (n-C18:0) in the cytosol. Fatty-acid-CoA thioesterase (octadecanoate) (EC 3.1.2.2), encoded by DYB71_RS13530 or DYB71_RS08965.
- ATP [cytosol] + CoA [cytosol] + H+ [periplasm] + Octadecenoate (n-C18:1) [periplasm] → AMP [cytosol] + H+ [cytosol] + Octadecenoyl-CoA (n-C18:1CoA) [cytosol] + Diphosphate [cytosol]. Fatty-acid-CoA ligase (octadecenoate transport via vectoral Co-A coupling), encoded by WP_003887658.1 or fadD1 or fadD12 or DYB71_RS18050 or DYB71_RS21715 or DYB71_RS18060 or DYB71_RS04200 or DYB71_RS12315 or WP_061512189.1.
- H2O + Octadecenoyl-CoA (n-C18:1CoA) → CoA + H+ + Octadecenoate (n-C18:1) in the cytosol. Fatty-acid-CoA thioesterase (octadecenoate), encoded by DYB71_RS08965.
- ATP [cytosol] + CoA [cytosol] + H+ [periplasm] + Hexanoate (n-C6:0) [periplasm] → AMP [cytosol] + H+ [cytosol] + Hexanoyl-CoA (n-C6:0CoA) [cytosol] + Diphosphate [cytosol]. Fatty-acid-CoA ligase (hexanoate transport via vectoral Co-A coupling), encoded by WP_003887658.1 or fadD1 or fadD12 or DYB71_RS18050 or DYB71_RS21715 or DYB71_RS18060 or DYB71_RS04200 or DYB71_RS19860 or DYB71_RS12315 or WP_061512189.1.
- H2O + Hexanoyl-CoA (n-C6:0CoA) → CoA + H+ + Hexanoate (n-C6:0) in the cytosol. Fatty-acid-CoA thioesterase (hexanoate), encoded by DYB71_RS08965.
- ATP [cytosol] + CoA [cytosol] + H+ [periplasm] + Octanoate (n-C8:0) [periplasm] → AMP [cytosol] + H+ [cytosol] + Octanoyl-CoA (n-C8:0CoA) [cytosol] + Diphosphate [cytosol]. Fatty-acid-CoA ligase (octanoate transport via vectoral Co-A coupling), encoded by WP_003887658.1 or fadD1 or fadD12 or DYB71_RS18050 or DYB71_RS21715 or DYB71_RS18060 or DYB71_RS04200 or DYB71_RS19860 or DYB71_RS12315 or WP_061512189.1.
- H2O + Octanoyl-CoA (n-C8:0CoA) → CoA + H+ + Octanoate (n-C8:0) in the cytosol. Fatty-acid-CoA thioesterase (octanoate), encoded by DYB71_RS08965.
- Acetyl-CoA + D-Glucosamine 1-phosphate → N-Acetyl-D-glucosamine 1-phosphate + CoA + H+ in the cytosol. Glucosamine-1-phosphate N-acetyltransferase (EC 2.3.1.157), encoded by glmU.
- N-Acetyl-D-glucosamine 1-phosphate + H+ + UTP → Diphosphate + UDP-N-acetyl-D-glucosamine in the cytosol. UDP-N-acetylglucosamine diphosphorylase (EC 2.7.7.23), encoded by glmU.
- Phosphoenolpyruvate + UDP-N-acetyl-D-glucosamine → Phosphate + UDP-N-acetyl-3-O-(1-carboxyvinyl)-D-glucosamine in the cytosol. UDP-N-acetylglucosamine 1-carboxyvinyltransferase (EC 2.5.1.7), encoded by murA.
- H+ + NADPH + UDP-N-acetyl-3-O-(1-carboxyvinyl)-D-glucosamine → NADP+ + UDP-N-acetylmuramate in the cytosol. UDP-N-acetylenolpyruvoylglucosamine reductase (EC 1.3.1.98), encoded by DYB71_RS22110.
- L-Alanine + ATP + UDP-N-acetylmuramate → ADP + H+ + Phosphate + UDP-N-acetylmuramoyl-L-alanine in the cytosol. UDP-N-acetylmuramoyl-L-alanine synthetase (EC 6.3.2.8), encoded by WP_003888249.1.
- ATP + D-Glutamate + UDP-N-acetylmuramoyl-L-alanine → ADP + H+ + Phosphate + UDP-N-acetylmuramoyl-L-alanyl-D-glutamate in the cytosol. UDP-N-acetylmuramoyl-L-alanyl-D-glutamate synthetase (EC 6.3.2.9), encoded by murD.
- Meso-2,6-Diaminoheptanedioate + ATP + UDP-N-acetylmuramoyl-L-alanyl-D-glutamate → ADP + H+ + Phosphate + UDP-N-acetylmuramoyl-L-alanyl-D-gamma-glutamyl-meso-2,6-diaminopimelate in the cytosol. UDP-N-acetylmuramoyl-L-alanyl-D-glutamyl-meso-2,6-diaminopimelate synthetase (EC 6.3.2.13), encoded by DYB71_RS16085 or DYB71_RS01620.
- CTP + D-Glucose 1-phosphate + H+ ⇌ Diphosphate + CDP-glucose in the cytosol. Alpha-D-glucose cytidylyltransferase (EC 2.7.7.33), no gene assigned.
- CDP-glucose → H2O + CDP-4-dehydro-6-deoxy-D-glucose in the cytosol. CDP glucose 4 6 dehydratase (EC 4.2.1.45), no gene assigned.
- H+ + NADH + CDP-4-dehydro-6-deoxy-D-glucose → H2O + NAD+ + CDP-4-dehydro-3-6-dideoxy-D-glucose in the cytosol. CDP 4 dehydro 6 deoxyglucose reductase, no gene assigned.
- H+ + NADH + CDP-4-dehydro-3-6-dideoxy-D-glucose → NAD+ + CDP-abequose in the cytosol. CDP abequose synthase, no gene assigned.
- DTTP + D-Glucose 1-phosphate + H+ → DTDPglucose + Diphosphate in the cytosol. Glucose-1-phosphate thymidylyltransferase (EC 2.7.7.24), encoded by rfbA.
- DTDPglucose → DTDP-4-dehydro-6-deoxy-D-glucose + H2O in the cytosol. DTDPglucose 4,6-dehydratase (EC 4.2.1.46), encoded by DYB71_RS09030 or wzt or rfbB or DYB71_RS18535.
- DTDP-4-dehydro-6-deoxy-D-glucose → DTDP-4-dehydro-6-deoxy-L-mannose in the cytosol. DTDP-4-dehydrorhamnose 3,5-epimerase (EC 5.1.3.13), encoded by rfbC.
- DTDP-4-dehydro-6-deoxy-L-mannose + H+ + NADPH → DTDP-L-rhamnose + NADP+ in the cytosol. DTDP-4-dehydrorhamnose reductase (EC 1.1.1.133), encoded by rfbD.
- D-Glucose 1-phosphate + H+ + UTP → Diphosphate + UDPglucose in the cytosol. UTP-glucose-1-phosphate uridylyltransferase (irreversible) (EC 2.7.7.9), encoded by DYB71_RS04825.
- H2O + 2 NAD+ + UDPglucose → 3 H+ + 2 NADH + UDP-D-glucuronate in the cytosol. UDPglucose 6-dehydrogenase (EC 1.1.1.22), encoded by DYB71_RS07945 or DYB71_RS04925.
- D-Fructose 6-phosphate + L-Glutamine → D-Glucosamine 6-phosphate + L-Glutamate in the cytosol. Glutamine-fructose-6-phosphate transaminase (EC 2.6.1.16), encoded by glmS or DYB71_RS01660.
- D-Glucosamine 1-phosphate ⇌ D-Glucosamine 6-phosphate in the cytosol. Phosphoglucosamine mutase (EC 5.4.2.10), no gene assigned.
- D-Glutamate ⇌ L-Glutamate in the cytosol. Glutamate racemase (EC 5.1.1.3), encoded by murI.
- H2O + 1D-myo-Inositol 1-phosphate → Myo-Inositol + Phosphate in the cytosol. Myo-inositol 1-phosphatase (EC 3.1.3.25), encoded by DYB71_RS13615 or DYB71_RS15105.
- Acetyl-CoA + Undecaprenyl diphosphate galactose-rhamnose-mannose-abequose → CoA + Undecaprenyl diphosphate galactose-rhamnose-mannose-abequose-acetyl in the cytosol. O-antigen Acetyl-Transferase, no gene assigned.
- H2O + Undecaprenyl diphosphate → H+ + Phosphate + Undecaprenyl phosphate in the cytosol. Undecaprenyl-diphosphatase, encoded by DYB71_RS15895.
- GDP-D-mannose + H2O → GMP + 2 H+ + D-Mannose 1-phosphate in the cytosol. GDP-mannose phyrophosphatase (EC 3.6.1.21), no gene assigned.
- GDP + H+ + D-Mannose 1-phosphate → GDP-D-mannose + Phosphate in the cytosol. Mannose-1-phosphate guanylyltransferase (GDP) (EC 2.7.7.22), encoded by manB.